# RNA biosynthesis > transcriptional regulation > transcription factor (C3H-ZF)

Organism: Vaccinium macrocarpon
Source: MapMan bin assignment (PLAZA 5.0)

Genes assigned to this bin (37):
- vmacro02495
- vmacro03193
- vmacro04124
- vmacro06748
- vmacro07093
- vmacro07563
- vmacro08112
- vmacro09369
- vmacro09759
- vmacro10408
- vmacro11274
- vmacro11559
- vmacro12104
- vmacro12156
- vmacro12226
- vmacro12862
- vmacro13342
- vmacro13344
- vmacro13618
- vmacro13710
- vmacro14180
- vmacro14268
- vmacro15249
- vmacro15924
- vmacro16700
- vmacro17238
- vmacro17241
- vmacro17242
- vmacro17256
- vmacro18065
- vmacro18307
- vmacro18965
- vmacro19253
- vmacro20596
- vmacro21710
- vmacro21748
- vmacro21915

Identifier: 15.5.16
Parent bin: RNA biosynthesis > transcriptional regulation
